Pathway: Pentose phosphate pathway - Streptococcus hillyeri
KEGG pathway shil00030
Organism: Streptococcus hillyeri (Prokaryotes > Bacteria > Bacilli > Streptococcus)
Projected from a reference pathway through KEGG orthologs, so not all of it need apply to this organism.
Only part of this genome's gene assignments is listed here.
Class: Metabolism > Carbohydrate metabolism

Pentose phosphate pathway, non-oxidative phase, fructose-6P => ribose-5P (module M00007, partly present):
1. D-Fructose 6-phosphate + D-Glyceraldehyde 3-phosphate <=> D-Erythrose 4-phosphate + D-Xylulose 5-phosphate (R01067, EC 2.2.1.1). Catalysed by transketolase: tkt (AB6M99_10055).
2. D-Erythrose 4-phosphate + D-Fructose 6-phosphate <=> Sedoheptulose 7-phosphate + D-Glyceraldehyde 3-phosphate. Reaction R08575.
3. Sedoheptulose 7-phosphate + D-Glyceraldehyde 3-phosphate <=> D-Ribose 5-phosphate + D-Xylulose 5-phosphate (R01641, EC 2.2.1.1). Catalysed by transketolase: tkt.
4. D-Xylulose 5-phosphate <=> D-Ribulose 5-phosphate. Reaction R01529.
5. D-Ribulose 5-phosphate <=> D-Ribose 5-phosphate. D-Ribose 5-phosphate <=> D-Ribulose 5-phosphate (R01056, EC 5.3.1.6). Catalysed by ribose 5-phosphate isomerase A: rpiA (AB6M99_07380).

Further reactions:
  D-Fructose 6-phosphate => D-Fructose 1,6-bisphosphate. ATP + D-Fructose 6-phosphate <=> ADP + D-Fructose 1,6-bisphosphate (R00756, EC 2.7.1.11). Catalysed by 6-phosphofructokinase 1: pfkA (AB6M99_02540).
  alpha-D-Ribose 1-phosphate <=> D-Ribose 5-phosphate (R01057, EC 5.4.2.7). Catalysed by phosphopentomutase: AB6M99_07375.
  2-Deoxy-D-ribose 1-phosphate <=> 2-Deoxy-D-ribose 5-phosphate (R02749, EC 5.4.2.7). Catalysed by phosphopentomutase: AB6M99_07375.
